A KEGG organism pathway
Organism: Peredibacter sp. HCB2-198
Derived from the reference map by orthology, which does not show that the pathway is active here.
Only part of this genome's gene assignments is listed here.

## Reactions
* Enzyme N6-(dihydrolipoyl)lysine <=> Enzyme N6-(lipoyl)lysine. Enzyme N6-(dihydrolipoyl)lysine + NAD+ <=> Enzyme N6-(lipoyl)lysine + NADH + H+ (R07618, EC 1.8.1.4). Catalysed by dihydrolipoyl dehydrogenase: lpdA (ACJVC5_15180), lpdA (ACJVC5_18765).
* Phosphoenolpyruvate => Pyruvate. ATP + Pyruvate <=> ADP + Phosphoenolpyruvate (R00200, EC 2.7.1.40). Catalysed by pyruvate kinase: pyk (ACJVC5_00945).
* Phosphoenolpyruvate => Pyruvate. Nucleoside triphosphate + Pyruvate <=> NDP + Phosphoenolpyruvate (R02320, EC 2.7.1.40). Catalysed by pyruvate kinase: pyk.
* (S)-Malate <=> Fumarate. (S)-Malate <=> Fumarate + H2O (R01082, EC 4.2.1.2). Catalysed by fumarate hydratase, class II: fumC (ACJVC5_02610).

Name of this pathway: Pyruvate metabolism - Peredibacter sp. HCB2-198
KEGG pathway perd00620
Class: Metabolism > Carbohydrate metabolism
